A KEGG organism pathway
Organism: Muntiacus reevesi (Reeves' muntjac) (Eukaryotes > Animals > Mammals > Artiodactyla)
The steps and any description are KEGG's general ones. This genome's genes are matched to them by orthology.

Reaction sequence 1:
1) Choline => Choline phosphate. ATP + Choline <=> ADP + Choline phosphate (R01021, EC 2.7.1.32). Catalysed by choline/ethanolamine kinase: CHKB (136160645), CHKA (136169811).
2) Choline phosphate => CDP-choline. CTP + Choline phosphate <=> Diphosphate + CDP-choline (R01890, EC 2.7.7.15). Catalysed by choline-phosphate cytidylyltransferase: PCYT1B (136153412), PCYT1A (136173007).
3) CDP-choline => Phosphatidylcholine. CDP-choline + 1,2-Diacyl-sn-glycerol <=> CMP + Phosphatidylcholine (R01321, EC 2.7.8.2). Catalysed by diacylglycerol cholinephosphotransferase: CHPT1 (136169758); choline/ethanolamine phosphotransferase: CEPT1 (136147691).

Reaction sequence 2:
1) Phosphatidylethanolamine => Phosphatidyl-N-methylethanolamine. S-Adenosyl-L-methionine + Phosphatidylethanolamine <=> S-Adenosyl-L-homocysteine + Phosphatidyl-N-methylethanolamine (R02056, EC 2.1.1.17). Catalysed by phosphatidylethanolamine/phosphatidyl-N-methylethanolamine N-methyltransferase: PEMT (136149351).
2) Phosphatidyl-N-methylethanolamine => Phosphatidyl-N-dimethylethanolamine. S-Adenosyl-L-methionine + Phosphatidyl-N-methylethanolamine <=> S-Adenosyl-L-homocysteine + Phosphatidyl-N-dimethylethanolamine (R03424, EC 2.1.1.71). Catalysed by phosphatidylethanolamine/phosphatidyl-N-methylethanolamine N-methyltransferase: PEMT.
3) Phosphatidyl-N-dimethylethanolamine => Phosphatidylcholine. S-Adenosyl-L-methionine + Phosphatidyl-N-dimethylethanolamine <=> S-Adenosyl-L-homocysteine + Phosphatidylcholine (R01320, EC 2.1.1.71). Catalysed by phosphatidylethanolamine/phosphatidyl-N-methylethanolamine N-methyltransferase: PEMT.

Reaction sequence 3:
1) Ethanolamine => Ethanolamine phosphate. ATP + Ethanolamine <=> ADP + Ethanolamine phosphate (R01468, EC 2.7.1.82). Catalysed by ethanolamine kinase: ETNK2 (136168937), ETNK1 (136171614); choline/ethanolamine kinase: CHKB, CHKA.
2) Ethanolamine phosphate => CDP-ethanolamine. CTP + Ethanolamine phosphate <=> Diphosphate + CDP-ethanolamine (R02038, EC 2.7.7.14). Catalysed by ethanolamine-phosphate cytidylyltransferase: PCYT2 (136149927).
3) CDP-ethanolamine => Phosphatidylethanolamine. CDP-ethanolamine + 1,2-Diacyl-sn-glycerol <=> CMP + Phosphatidylethanolamine (R02057, EC 2.7.8.1). Catalysed by ethanolaminephosphotransferase: SELENOI (136163900); choline/ethanolamine phosphotransferase: CEPT1.

Reaction sequence 4 (genes listed for only part of it):
1) Phosphatidate => CDP-diacylglycerol. CTP + Phosphatidate <=> Diphosphate + CDP-diacylglycerol (R01799, EC 2.7.7.41). Catalysed by phosphatidate cytidylyltransferase: CDS1 (136152935), CDS2 (136159348).
2) CDP-diacylglycerol => Phosphatidylserine. Reaction R01800. No gene is listed for this step.
3) Phosphatidylserine => Phosphatidylethanolamine. Phosphatidylserine <=> Phosphatidylethanolamine + CO2 (R02055, EC 4.1.1.65). Catalysed by phosphatidylserine decarboxylase: PISD (136146077).

Further reactions:
- Choline => Acetylcholine. Acetyl-CoA + Choline <=> CoA + Acetylcholine (R01023, EC 2.3.1.6). Catalysed by choline O-acetyltransferase: CHAT (136158180).
- Acetylcholine => Choline. Acetylcholine + H2O <=> Choline + Acetate (R01026, EC 3.1.1.7). Catalysed by acetylcholinesterase: ACHE (136160796).
- Choline phosphate => Choline. Choline phosphate + H2O <=> Choline + Orthophosphate (R06871, EC 3.1.3.75). Catalysed by phosphoethanolamine/phosphocholine phosphatase: PHOSPHO1 (136149381).
- Phosphatidylcholine => Phosphatidate. Phosphatidylcholine + H2O <=> Phosphatidate + Choline (R01310, EC 3.1.4.4). Catalysed by phospholipase D1/2: PLD2 (136149279), PLD1 (136173751); phospholipase D3/4: PLD4 (136147386), PLD3 (136161339).
- Phosphatidate => 1,2-Diacyl-sn-glycerol. Phosphatidate + H2O <=> 1,2-Diacyl-sn-glycerol + Orthophosphate (R02239, EC 3.1.3.4). Catalysed by phospholipid phosphatase: PLPP1 (136146740), PLPP3 (136151179), PLPP2 (136156038), 136156872; phosphatidate phosphatase LPIN: LPIN3 (136159603), LPIN1 (136163845), LPIN2 (136166384); diacylglycerol diphosphate phosphatase / phosphatidate phosphatase: PLPP5 (136143866), PLPP4 (136158345).
- 1,2-Diacyl-sn-glycerol => Phosphatidate. ATP + 1,2-Diacyl-sn-glycerol <=> ADP + Phosphatidate (R02240, EC 2.7.1.107). Catalysed by diacylglycerol kinase (ATP): DGKH (136144230), DGKE (136149292), DGKQ (136152667), DGKK (136153523), DGKD (136154799), DGKA (136167360), DGKI (136170534), DGKB (136170801), DGKG (136173052), DGKZ (136176064).
- Phosphatidylcholine => 1-Acyl-sn-glycero-3-phosphocholine. Phosphatidylcholine + H2O <=> 1-Acyl-sn-glycero-3-phosphocholine + Fatty acid (R01315, EC 3.1.1.4). Catalysed by secretory phospholipase A2: PLA2G1B (136145436), PLA2G3 (136146053), PLA2G12A (136148022), 136157368, PLA2G12B (136159852), PLA2G2E (136163063), 136163064, 136163065, 136163066, PLA2G5 (136163067), PLA2G2F (136163068), 136164074, 136164075, PLA2G2C (136164667); phospholipase B1, membrane-associated: PLB1 (136163961); cytosolic phospholipase A2: PLA2G4A (136169449), PLA2G4F (136171591), PLA2G4B (136171701), PLA2G4D (136172223), PLA2G4E (136172613); calcium-independent phospholipase A2: PLA2G6 (136173924); HRAS-like suppressor 3: 136169667.
- 1-Acyl-sn-glycero-3-phosphocholine => Phosphatidylcholine. Acyl-CoA + 1-Acyl-sn-glycero-3-phosphocholine <=> CoA + Phosphatidylcholine (R01318, EC 2.3.1.23). Catalysed by lysophosphatidylcholine acyltransferase / lyso-PAF acetyltransferase: 136146328, LPCAT1 (136146607), LPCAT2 (136160990); lysophospholipid acyltransferase: LPCAT4 (136172159); lysophospholipid acyltransferase 5: LPCAT3 (136172644).
- Phosphatidylcholine => 2-Acyl-sn-glycero-3-phosphocholine. Phosphatidylcholine + H2O <=> 2-Acyl-sn-glycero-3-phosphocholine + Fatty acid (R01316, EC 3.1.1.32). Catalysed by HRAS-like suppressor 3: 136169667.
- Phosphatidylcholine => 1-Acyl-sn-glycero-3-phosphocholine. Phosphatidylcholine + Sterol <=> 1-Acyl-sn-glycero-3-phosphocholine + Steryl ester (R02114, EC 2.3.1.43). Catalysed by lecithin-cholesterol acyltransferase: LCAT (136161091).
- 1-Acyl-sn-glycero-3-phosphocholine => sn-Glycero-3-phosphocholine. 1-Acyl-sn-glycero-3-phosphocholine + H2O <=> sn-Glycero-3-phosphocholine + Fatty acid (R02746, EC 3.1.1.5). Catalysed by lysophospholipase III: PLA2G15 (136161102); phospholipase B1, membrane-associated: PLB1; lysophospholipid hydrolase: PNPLA6 (136155774), PNPLA7 (136163577).
- sn-Glycero-3-phosphocholine => sn-Glycerol 3-phosphate + Choline. sn-Glycero-3-phosphocholine + H2O <=> Choline + sn-Glycerol 3-phosphate (R01030, EC 3.1.4.2). Catalysed by glycerophosphocholine phosphodiesterase GPCPD1: GPCPD1 (136159349); glycerophosphocholine phosphodiesterase: GDPD5 (136174140).
- sn-Glycerol 3-phosphate <=> Glycerone phosphate. sn-Glycerol 3-phosphate + NAD+ <=> Glycerone phosphate + NADH + H+ (R00842, EC 1.1.1.8). Catalysed by glycerol-3-phosphate dehydrogenase (NAD+): GPD1L (136166540), GPD1 (136167144).
- Glycerone phosphate => Acylglycerone phosphate. Acyl-CoA + Glycerone phosphate <=> CoA + Acylglycerone phosphate (R01013, EC 2.3.1.42). Catalysed by glyceronephosphate O-acyltransferase: GNPAT (136159755).
- 1-Acyl-sn-glycerol 3-phosphate => Phosphatidate. Phosphatidate + CoA <=> 1-Acyl-sn-glycerol 3-phosphate + Acyl-CoA (R02241, EC 2.3.1.51). Catalysed by lysophosphatidate acyltransferase: AGPAT1 (136151644), AGPAT2 (136163644); lysocardiolipin and lysophospholipid acyltransferase: LCLAT1 (136164153); lysophospholipid acyltransferase 1/2: MBOAT1 (136151267), MBOAT2 (136163822); lysophosphatidic acid acyltransferase / lysophosphatidylinositol acyltransferase: AGPAT4 (136163291), AGPAT3 (136173753); lysophosphatidiate acyltransferase: AGPAT5 (136176700).
- sn-Glycerol 3-phosphate <=> Glycerone phosphate. sn-Glycerol 3-phosphate + FAD <=> Glycerone phosphate + FADH2 (R00848, EC 1.1.5.3). Catalysed by glycerol-3-phosphate dehydrogenase: GPD2 (136165315).
- sn-Glycerol 3-phosphate => 1-Acyl-sn-glycerol 3-phosphate. sn-Glycerol 3-phosphate + Acyl-CoA <=> 1-Acyl-sn-glycerol 3-phosphate + CoA (R00851, EC 2.3.1.15). Catalysed by glycerol-3-phosphate O-acyltransferase 1/2: GPAM (136160129), GPAT2 (136163034).
- CDP-glycerol => sn-Glycerol 3-phosphate. CDP-glycerol + H2O <=> CMP + sn-Glycerol 3-phosphate (R00855, EC 3.6.1.16). Catalysed by manganese-dependent ADP-ribose/CDP-alcohol diphosphatase: ADPRM (136149367).
- Phosphatidylcholine => Phosphatidylserine. Phosphatidylcholine + L-Serine <=> Phosphatidylserine + Choline (R07377). Catalysed by phosphatidylserine synthase 1: PTDSS1 (136144697).
- Phosphatidylserine => 2-Acyl-sn-glycero-3-phosphoserine. Phosphatidylserine + H2O <=> 2-Acyl-sn-glycero-3-phosphoserine + Fatty acid (R04034, EC 3.1.1.111, 3.1.1.32). Catalysed by phosphatidylserine sn-1 acylhydrolase: PLA1A (136173677); HRAS-like suppressor 3: 136169667.
- 2-Acyl-sn-glycero-3-phosphocholine => sn-Glycero-3-phosphocholine. 2-Acyl-sn-glycero-3-phosphocholine + H2O <=> sn-Glycero-3-phosphocholine + Fatty acid (R02747, EC 3.1.1.5). Catalysed by lysophospholipase II: LYPLA2 (136163086); phospholipase B1, membrane-associated: PLB1; lysophospholipid hydrolase: PNPLA6, PNPLA7.
- Phosphatidylethanolamine => Phosphatidate. Phosphatidylethanolamine + H2O <=> Ethanolamine + Phosphatidate (R02051, EC 3.1.4.4). Catalysed by phospholipase D1/2: PLD2, PLD1; phospholipase D3/4: PLD4, PLD3.
- Phosphatidylethanolamine => Ethanolamine phosphate + 1,2-Diacyl-sn-glycerol. Phosphatidylethanolamine + H2O <=> 1,2-Diacyl-sn-glycerol + Ethanolamine phosphate (R02052, EC 3.1.4.62). Catalysed by sphingomyelin synthase / ceramide phosphoethanolamine synthase / phosphatidylethanolamine phospholipase C: SGMS2 (136147972), SGMS1 (136159950); ceramide phosphoethanolamine synthase / phosphatidylethanolamine phospholipase C: SAMD8 (136159887).
- Ethanolamine phosphate => Acetaldehyde. Ethanolamine phosphate + H2O <=> Acetaldehyde + Ammonia + Orthophosphate (R00748, EC 4.2.3.2). Catalysed by ethanolamine-phosphate phospho-lyase: ETNPPL (136148061).
- Ethanolamine phosphate => Ethanolamine. Ethanolamine phosphate + H2O <=> Ethanolamine + Orthophosphate (R06870, EC 3.1.3.75). Catalysed by phosphoethanolamine/phosphocholine phosphatase: PHOSPHO1.
- Phosphatidylethanolamine => 1-Acyl-sn-glycero-3-phosphoethanolamine. Phosphatidylethanolamine + H2O <=> 1-Acyl-sn-glycero-3-phosphoethanolamine + Fatty acid (R02053, EC 3.1.1.4). Catalysed by secretory phospholipase A2: PLA2G1B, PLA2G3, PLA2G12A, 136157368, PLA2G12B, PLA2G2E, 136163064, 136163065, 136163066, PLA2G5, PLA2G2F, 136164074, 136164075, PLA2G2C; phospholipase B1, membrane-associated: PLB1; cytosolic phospholipase A2: PLA2G4A, PLA2G4F, PLA2G4B, PLA2G4D, PLA2G4E; calcium-independent phospholipase A2: PLA2G6; HRAS-like suppressor 3: 136169667.
- 1-Acyl-sn-glycero-3-phosphoethanolamine => sn-Glycero-3-phosphoethanolamine. 1-Acyl-sn-glycero-3-phosphoethanolamine + H2O <=> Fatty acid + sn-Glycero-3-phosphoethanolamine (R03416, EC 3.1.1.5). Catalysed by phospholipase B1, membrane-associated: PLB1; lysophospholipid hydrolase: PNPLA6, PNPLA7.
- sn-Glycero-3-phosphoethanolamine => Ethanolamine + sn-Glycerol 3-phosphate. sn-Glycero-3-phosphoethanolamine + H2O <=> Ethanolamine + sn-Glycerol 3-phosphate (R01470, EC 3.1.4.2). Catalysed by glycerophosphocholine phosphodiesterase GPCPD1: GPCPD1; glycerophosphocholine phosphodiesterase: GDPD5.
- 1-Acyl-sn-glycero-3-phosphoethanolamine => Phosphatidylethanolamine. Phosphatidylethanolamine + CoA <=> 1-Acyl-sn-glycero-3-phosphoethanolamine + Acyl-CoA (R04480, EC 2.3.1.23). Catalysed by lysophospholipid acyltransferase: LPCAT4; lysophospholipid acyltransferase 5: LPCAT3; lysophospholipid acyltransferase 1/2: MBOAT1, MBOAT2.
- Phosphatidylethanolamine => 2-Acyl-sn-glycero-3-phosphoethanolamine. Phosphatidylethanolamine + H2O <=> 2-Acyl-sn-glycero-3-phosphoethanolamine + Fatty acid (R02054, EC 3.1.1.32). Catalysed by HRAS-like suppressor 3: 136169667.
- 2-Acyl-sn-glycero-3-phosphoethanolamine => sn-Glycero-3-phosphoethanolamine. 2-Acyl-sn-glycero-3-phosphoethanolamine + H2O <=> Fatty acid + sn-Glycero-3-phosphoethanolamine (R03417, EC 3.1.1.5). Catalysed by lysophospholipase II: LYPLA2; phospholipase B1, membrane-associated: PLB1; lysophospholipid hydrolase: PNPLA6, PNPLA7.
- Phosphatidylethanolamine => Phosphatidylserine. Phosphatidylethanolamine + L-Serine <=> Phosphatidylserine + Ethanolamine (R07376, EC 2.7.8.29). Catalysed by phosphatidylserine synthase 2: PTDSS2 (136169890).
- CDP-diacylglycerol => Phosphatidylglycerophosphate. CDP-diacylglycerol + sn-Glycerol 3-phosphate <=> CMP + Phosphatidylglycerophosphate (R01801, EC 2.7.8.5). Catalysed by CDP-diacylglycerol---glycerol-3-phosphate 3-phosphatidyltransferase: PGS1 (136149769).
- CDP-diacylglycerol + Phosphatidylglycerol => Cardiolipin. Phosphatidylglycerol + CDP-diacylglycerol <=> Cardiolipin + CMP (R02030, EC 2.7.8.41). Catalysed by cardiolipin synthase (CMP-forming): CRLS1 (136159353).
- Monolysocardiolipin => Cardiolipin. Acyl-CoA + Monolysocardiolipin <=> CoA + Cardiolipin (R09037, EC 2.3.1.-). Catalysed by monolysocardiolipin acyltransferase: TAFAZZIN (136153351); lysocardiolipin and lysophospholipid acyltransferase: LCLAT1.
- CDP-diacylglycerol => 1-Phosphatidyl-D-myo-inositol. CDP-diacylglycerol + myo-Inositol <=> CMP + 1-Phosphatidyl-D-myo-inositol (R01802, EC 2.7.8.11). Catalysed by CDP-diacylglycerol--inositol 3-phosphatidyltransferase: CDIPT (136160658).
- 1-Acylglycerophosphoinositol => 1-Phosphatidyl-D-myo-inositol. Acyl-CoA + 1-Acylglycerophosphoinositol <=> CoA + 1-Phosphatidyl-D-myo-inositol (R09034, EC 2.3.1.-). Catalysed by lysocardiolipin and lysophospholipid acyltransferase: LCLAT1; lysophospholipid acyltransferase 7: MBOAT7 (136161770); lysophosphatidic acid acyltransferase / lysophosphatidylinositol acyltransferase: AGPAT4, AGPAT3.
- 1-Acyl-sn-glycero-3-phosphoserine => Phosphatidylserine. Acyl-CoA + 1-Acyl-sn-glycero-3-phosphoserine <=> CoA + Phosphatidylserine (R09035, EC 2.3.1.-). Catalysed by lysophospholipid acyltransferase: LPCAT4; lysophospholipid acyltransferase 5: LPCAT3; lysophospholipid acyltransferase 1/2: MBOAT1, MBOAT2.
- 1-Acyl-sn-glycero-3-phosphoglycerol => Phosphatidylglycerol. Acyl-CoA + 1-Acyl-sn-glycero-3-phosphoglycerol <=> CoA + Phosphatidylglycerol (R09036, EC 2.3.1.-). Catalysed by lysophosphatidylcholine acyltransferase / lyso-PAF acetyltransferase: 136146328, LPCAT1, LPCAT2; lysophospholipid acyltransferase: LPCAT4; lysocardiolipin and lysophospholipid acyltransferase: LCLAT1; lysophosphatidylglycerol acyltransferase 1: LPGAT1 (136168598).

Name of this pathway: Glycerophospholipid metabolism - Muntiacus reevesi (Reeves' muntjac)
KEGG pathway mree00564
Class: Metabolism > Lipid metabolism

Modules complete in this genome:
- Phosphatidylcholine (PC) biosynthesis, choline => PC (M00090)
- Phosphatidylcholine (PC) biosynthesis, PE => PC (M00091)
- Phosphatidylethanolamine (PE) biosynthesis, ethanolamine => PE (M00092)
